1,4-dihydroxy-2-naphthoate biosynthesis in Porphyromonas gingivalis W83

Class: Quinol/quinone metabolism. Proteins placed by automatic annotation (unreviewed entries).

Sub-pathway: 1,4-dihydroxy-2-naphthoate from chorismate
Step 6 of 7: 1,4-dihydroxy-2-naphthoyl-CoA synthase (EC 4.1.3.36). Genes: menB (PG_1523, Q7MUJ0)
  2-succinylbenzoyl-CoA + H(+) = 1,4-dihydroxy-2-naphthoyl-CoA + H2O [RHEA:26562]
